Pathway: Circadian rhythm - fly - Helicoverpa armigera (cotton bollworm)
KEGG pathway haw04711
Organism: Helicoverpa armigera (cotton bollworm) (Eukaryotes > Animals > Insects > Lepidoptera)
Genes are placed on KEGG's reference pathway by orthology. The organism may not use every step.
Class: Organismal Systems > Environmental adaptation

Circadian rhythm is an internal biological clock, which enables to sustain an approximately 24-hour rhythm in the absence of environmental cues. In the fruit fly Drosophila melanogaster, seven genes that contribute to the central clock function are known: period (per), timeless (tim), Clock (Clk), cycle (cyc), vrille (vri), double-time (dbt), and shaggy (sgg). The core of the circadian clock consists of molecular feedback loops where per and tim gene products (PER and TIM proteins) eventually turn off their own transcription. The CLK/CYC heterodimer activates transcription of per and tim genes, while the PER and TIM repressor proteins accumulate in the cytoplasm. After nuclear entry of PER and TIM, transcription is inhibited by direct binding of the PER/TIM heterodimer to the CLK/CYC heterodimer. This shutoff lasts until the PER and TIM proteins are degraded allowing a new round of transcription to occur.

## Interactions and regulation (reference wiring, genes placed by orthology)
  dco phosphorylates per.
  per activates the complex of tim + dco + per.
  The complex of tim + dco + per changes state to the complex of dco + per + tim.
  The complex of dco + per + tim changes state to the complex of dco + per.
  The complex of dco + per inhibits the complex of cyc + Clk.
  The complex of cyc + Clk induces expression of per, cwo, vri, Pdp1 and tim.
  Pdp1 induces expression of Clk and cyc.
  vri represses expression of Clk and cyc.
  tim activates the complex of tim + dco + per.
  The complex of Lsm12a + 110377038 [ATXN2] + 110370848 [TYF] indirectly activates per.
  sgg phosphorylates tim.

## Genes
  Clk (110378229): circadian locomoter output cycles protein kaput isoform X1 [K02223; EC 2.3.1.48]
  cyc (110379368): protein cycle isoform X1 [K02296]
  per (110374515): period circadian protein isoform X1 [K02633]
  sgg (110384573): glycogen synthase kinase-3 beta isoform X1 [K03083; EC 2.7.11.26]
  dco (110377122): casein kinase I [K08960; EC 2.7.11.1]
  Pdp1 (110378182): hepatic leukemia factor isoform X1 [K09057]
  tim (110375458): timeless [K12074]
  vri (110375037): WASH complex subunit 3 [K12114]
  110377038: ataxin-2 [K23625]
  Lsm12a (126054368): protein LSM12 [K23643]
  110370848: twenty-four [K23644]
  cwo (110370431): transcription factor cwo isoform X1 [K27237]
